EMBL GEMs Mycobacterium chlorophenolicum DSM 43826: Methylglyoxal Metabolism
Organism: Mycobacterium chlorophenolicum DSM 43826
4 reactions and 6 genes.
The model file names no subsystems; reactions are grouped by the subsystem or pathway that their identifiers have in BiGG, VMH, KEGG or MetaCyc, so a group may be only a fragment of its pathway.

1. Methylglyoxal synthase (MGSA), EC 4.2.3.3
   Dihydroxyacetone phosphate => Methylglyoxal + Phosphate  (cytosol)
   Genes: WP_048471768.1 (can also be spontaneous)

2. Aldose reductase (methylglyoxal) (ALR2), EC 1.1.1.-
   H+ + Methylglyoxal + NADPH => Acetol + NADP+  (cytosol)
   Genes: WP_048470736.1 or WP_048472390.1

3. Lactoylglutathione lyase (LGTHL), EC 4.4.1.5
   Reduced glutathione + Methylglyoxal => (R)-S-Lactoylglutathione  (cytosol)
   Genes: WP_048470974.1

4. Hydroxyacylglutathione hydrolase (GLYOX), EC 3.1.2.6
   H2O + (R)-S-Lactoylglutathione => Reduced glutathione + H+ + D-Lactate  (cytosol)
   Genes: WP_048471697.1 or WP_048473149.1